Tetrahydrobiopterin biosynthesis in Perca fluviatilis

Class: Cofactor biosynthesis. Proteins placed by automatic annotation (unreviewed entries).

Sub-pathway: tetrahydrobiopterin from 7,8-dihydroneopterin triphosphate
Step 1 of 3: 6-pyruvoyltetrahydropterin synthase (EC 4.2.3.12). Genes: PFLUV_G00179100 (A0A6A5EYY8)
  7,8-dihydroneopterin 3'-triphosphate = 6-pyruvoyl-5,6,7,8-tetrahydropterin + triphosphate + H(+) [RHEA:22048]
